Carnitine biosynthesis in Aspergillus arachidicola

Class: Amine and polyamine biosynthesis. Proteins placed by automatic annotation (unreviewed entries).

Member: trimethyllysine dioxygenase (EC 1.14.11.8). Genes: AARAC_006245 (A0A2G7FIB9)
  N(6),N(6),N(6)-trimethyl-L-lysine + 2-oxoglutarate + O2 = (3S)-3-hydroxy-N(6),N(6),N(6)-trimethyl-L-lysine + succinate + CO2 [RHEA:14181]
